Organism: Trifolium pratense
Source: MapMan bin assignment (PLAZA 5.0)

Genes assigned to this bin (2):
- TPR.G2446
- TPR.G38310

MapMan bin: Lipid metabolism > fatty acid biosynthesis > citrate shuttle > MPC pyruvate carrier complex > component MPC1
Identifier: 5.1.1.5.1
Parent bin: Lipid metabolism > fatty acid biosynthesis > citrate shuttle > MPC pyruvate carrier complex
